Phytohormone action > auxin > transport > polar auxin transport
Helianthus annuus, MapMan bin assignment (PLAZA 5.0)

Identifier: 11.2.4.1
Parent bin: Phytohormone action > auxin > transport
Child terms with annotated genes: Phytohormone action > auxin > transport > polar auxin transport > auxin transporter (PIN) (20); Phytohormone action > auxin > transport > polar auxin transport > regulatory kinase (PINOID) (3); Phytohormone action > auxin > transport > polar auxin transport > regulatory protein (BIG) (1)

Phytohormone action > auxin > transport > polar auxin transport > auxin transporter (PIN) (20):
- HanXRQChr01g0002071
- HanXRQChr01g0008531
- HanXRQChr01g0021731
- HanXRQChr02g0032411
- HanXRQChr05g0132571
- HanXRQChr05g0139871
- HanXRQChr06g0179621
- HanXRQChr07g0192101
- HanXRQChr08g0212131
- HanXRQChr09g0258771
- HanXRQChr09g0258821
- HanXRQChr11g0324521
- HanXRQChr12g0364431
- HanXRQChr13g0387851
- HanXRQChr14g0449341
- HanXRQChr16g0498241
- HanXRQChr16g0498251
- HanXRQChr16g0498271
- HanXRQChr16g0525241
- HanXRQChr17g0566911

Phytohormone action > auxin > transport > polar auxin transport > regulatory kinase (PINOID) (3):
HanXRQChr04g0113201, HanXRQChr10g0316811, HanXRQChr12g0356441

Phytohormone action > auxin > transport > polar auxin transport > regulatory protein (BIG) (1):
- HanXRQChr15g0464821
